Organism: Roseburia hominis A2-183. Proteins placed by automatic annotation (unreviewed entries).

Sub-pathway: D-glyceraldehyde 3-phosphate and glycerone phosphate from D-glucose
Step 2 of 4: glucose-6-phosphate isomerase (EC 5.3.1.9). Genes: pgi (RHOM_14935, G2SYJ6)
  alpha-D-glucose 6-phosphate = beta-D-fructose 6-phosphate [RHEA:11816]
Step 3 of 4: diphosphate--fructose-6-phosphate 1-phosphotransferase (EC 2.7.1.90). Genes: pfp (RHOM_04745, G2T2C4)
  beta-D-fructose 6-phosphate + diphosphate = beta-D-fructose 1,6-bisphosphate + phosphate + H(+) [RHEA:13613]
Step 3 of 4: 6-phosphofructokinase (EC 2.7.1.11). Genes: pfkA (RHOM_03615, G2T260), pfkA (RHOM_14345, G2T4K8)
  beta-D-fructose 6-phosphate + ATP = beta-D-fructose 1,6-bisphosphate + ADP + H(+) [RHEA:16109]

Sub-pathway: D-glyceraldehyde 3-phosphate from glycerone phosphate
Step 1 of 1: triose-phosphate isomerase (EC 5.3.1.1). Genes: tpiA (RHOM_05175, G2T185)
  D-glyceraldehyde 3-phosphate = dihydroxyacetone phosphate [RHEA:18585]

Sub-pathway: pyruvate from D-glyceraldehyde 3-phosphate
Step 2 of 5: phosphoglycerate kinase (EC 2.7.2.3). Genes: pgk (RHOM_05170, G2T184)
  (2R)-3-phosphoglycerate + ATP = (2R)-3-phospho-glyceroyl phosphate + ADP [RHEA:14801]
Step 3 of 5: phosphoglycerate mutase (2,3-diphosphoglycerate-dependent) (EC 5.4.2.11); phosphoglycerate mutase (2,3-diphosphoglycerate-independent) (EC 5.4.2.12). Genes: gpmI (RHOM_05185, G2T187)
  (2R)-2-phosphoglycerate = (2R)-3-phosphoglycerate [RHEA:15901]
Step 4 of 5: phosphopyruvate hydratase (EC 4.2.1.11). Genes: eno (RHOM_11345, G2SXV1), eno (RHOM_10580, G2T3U0)
  (2R)-2-phosphoglycerate = phosphoenolpyruvate + H2O [RHEA:10164]
Step 5 of 5: pyruvate kinase (EC 2.7.1.40). Genes: RHOM_03315 (G2T200), RHOM_14705 (G2T5Q1)
  pyruvate + ATP = phosphoenolpyruvate + ADP + H(+) [RHEA:18157]

Pathway: glycolysis (carbohydrate degradation) in Roseburia hominis A2-183.
